Protein pupylation in Nocardioides zeae

Class: Protein modification. Proteins placed by automatic annotation (unreviewed entries).

Other members. Genes: pafA (G3T38_09170, A0A6P0HJK6)
